Organism: Parafrankia irregularis. Proteins placed by automatic annotation (unreviewed entries).

Sub-pathway: GMP from XMP (L-Gln route)
Step 1 of 1: GMP synthase (glutamine-hydrolyzing) (EC 6.3.5.2). Genes: guaA (Ga0074812_102379, A0A0S4QFQ0)
  XMP + L-glutamine + ATP + H2O = GMP + L-glutamate + AMP + diphosphate + 2 H(+) [RHEA:11680]

Pathway: GMP biosynthesis (purine metabolism) in Parafrankia irregularis.
